Glutathione redox reactions I

Organism: Pistacia vera
Source: Plant Reactome R-PVE-1119437

Inferred computationally, by protein orthology, from the curated rice pathway; names of forms and residue numbers follow that pathway's proteins.

Part of: Cofactor biosyntheses

Steps in order:

Step 1. glutathione peroxidase
Equation: H2O2 + 2 GSH => GSSG + 2 H2O
Takes place in: cytosol
Enzyme or catalyst: Glutathione peroxidase., glutathione peroxidase activity (EC 1.11.1.9)
Where:
  GSH = glutathionate(1-)
  GSSG = glutathione disulfide(2-)
  Glutathione peroxidase. = any of Homologues of glutathione peroxidase domain containing protein (LOC_OS03G24380.1), EVM0029424, Homologues of glutathione peroxidase domain containing protein (LOC_OS04G46960.1), Homologues of glutathione peroxidase (LOC_OS11G18170.1)
  Homologues of glutathione peroxidase domain containing protein (LOC_OS03G24380.1) = any of EVM0004926, LOC116122012
  Homologues of glutathione peroxidase domain containing protein (LOC_OS04G46960.1) = any of LOC116136981, EVM0005048, LOC116121734, LOC116136703, EVM0012058, EVM0030293, EVM0001573, LOC116136984, LOC116136985
  Homologues of glutathione peroxidase (LOC_OS11G18170.1) = any of LOC116104839, LOC116123832
Followed by: step 2

Step 2. Glutathione-disulfide reductase
Equation: GSSG + NADPH + H+ => 2 GSH + NADP+
Takes place in: cytosol
Enzyme or catalyst: Glutathione-disulfide reductase., glutathione-disulfide reductase (NADPH) activity (EC 1.8.1.7)
Where:
  Glutathione-disulfide reductase. = any of LOC116125396, LOC116116928
Followed by: step 1

Members (16): EVM0001573, EVM0004926, EVM0005048, EVM0012058, EVM0029424, EVM0030293, LOC116104839, LOC116116928, LOC116121734, LOC116122012, LOC116123832, LOC116125396, LOC116136703, LOC116136981, LOC116136984, LOC116136985